MapMan bin: Cellular respiration > glycolysis > cytosolic glycolysis > phosphoglycerate kinase
Species: Zea mays
Database: MapMan bin assignment (MapMan store resource 537)
Identifier: 2.1.1.5
Parent bin: Cellular respiration > glycolysis > cytosolic glycolysis

Genes assigned to this bin (1):
- LOC100274579 (Phosphoglycerate kinase)
